# Biotin metabolism - Megamonas funiformis
KEGG pathway mfun00780
Organism: Megamonas funiformis (Prokaryotes > Bacteria > other Bacillota > Megamonas)
Derived from the reference map by orthology, which does not show that the pathway is active here.
Class: Metabolism > Metabolism of cofactors and vitamins

Biotin (vitamin H or vitamin B7) is the essential cofactor of biotin-dependent carboxylases, such as pyruvate carboxylase and acetyl-CoA carboxylase. Mammals cannot synthesize biotin, while in bacteria, fungi, and plants it is synthesized from pimelate thioester through different pathways. In E. coli and many organisms, pimelate thioester is derived from malonyl-ACP. The pathway starts with the methylation to malonyl-ACP methyl ester, followed by the fatty acid chain elongation cycle to form pimeloyl-ACP methyl ester, which is then demethylated to form pimeloyl-ACP. Pimeloyl-ACP is converted to biotin through the final four steps in the biotin bicyclic ring assembly, which are conserved among biotin-producing organisms. In B. subtilis, biotin is derived from pimeloyl-ACP formed by oxidative cleavage of long-chain acyl-ACPs. Some bacteria synthesize biotin from pimeloyl-CoA derived from pimelate. Biotin is covalently attached to biotin-dependent carboxylase by biotin protein ligase, also known as holocarboxylase synthase in mammals, to form an active holocarboxylase. After degradation of the biotinylated carboxylase into biocytin, it is further degraded by biotinidase to release free biotin, which is recycled in holocarboxylase synthesis. Biotin is catabolized by beta-oxidation of the valeric acid side chain or oxidation of sulfur in the heterocyclic ring.

Biotin biosynthesis, pimeloyl-ACP/CoA => biotin (module M00123, complete in this genome)
(1) Pimeloyl-[acyl-carrier protein] => 8-Amino-7-oxononanoate. Pimeloyl-[acyl-carrier protein] + L-Alanine <=> 8-Amino-7-oxononanoate + Acyl-carrier protein + CO2 (R10124, EC 2.3.1.47). Catalysed by 8-amino-7-oxononanoate synthase: bioF (GXM21_08835).
(2) New starting compound: Pimeloyl-CoA => 8-Amino-7-oxononanoate. Pimeloyl-CoA + L-Alanine <=> 8-Amino-7-oxononanoate + CoA + CO2 (R03210, EC 2.3.1.47). Catalysed by 8-amino-7-oxononanoate synthase: bioF.
(3) 8-Amino-7-oxononanoate => 7,8-Diaminononanoate. S-Adenosyl-L-methionine + 8-Amino-7-oxononanoate <=> S-Adenosyl-4-methylthio-2-oxobutanoate + 7,8-Diaminononanoate (R03231, EC 2.6.1.62). Catalysed by adenosylmethionine---8-amino-7-oxononanoate aminotransferase: bioA (GXM21_03860).
(4) 7,8-Diaminononanoate => Dethiobiotin. ATP + 7,8-Diaminononanoate + CO2 <=> ADP + Orthophosphate + Dethiobiotin (R03182, EC 6.3.3.3). Catalysed by dethiobiotin synthetase: bioD (GXM21_03865).
(5) Dethiobiotin => Biotin. Dethiobiotin + Sulfur donor + 2 S-Adenosyl-L-methionine + 2 e- + 2 H+ <=> Biotin + 2 L-Methionine + 2 5'-Deoxyadenosine (R01078, EC 2.8.1.6). Catalysed by biotin synthase: hydE (GXM21_01740), bioB (GXM21_02240).

Pimeloyl-ACP biosynthesis, BioC-BioH pathway, malonyl-ACP => pimeloyl-ACP (module M00572, partly present)
(1) Malonyl-[acyl-carrier protein] => Malonyl-[acp] methyl ester. Reaction R09543. No gene is listed for this step.
(2) Malonyl-[acp] methyl ester => 3-Ketoglutaryl-[acp] methyl ester. Malonyl-[acp] methyl ester + Malonyl-[acyl-carrier protein] <=> 3-Ketoglutaryl-[acp] methyl ester + CO2 + Acyl-carrier protein (R10115, EC 2.3.1.179). Catalysed by 3-oxoacyl-[acyl-carrier-protein] synthase II: fabF (GXM21_03115).
(3) 3-Ketoglutaryl-[acp] methyl ester => 3-Hydroxyglutaryl-[acp] methyl ester. 3-Ketoglutaryl-[acp] methyl ester + NADPH + H+ <=> 3-Hydroxyglutaryl-[acp] methyl ester + NADP+ (R10116, EC 1.1.1.100). Catalysed by 3-oxoacyl-[acyl-carrier protein] reductase: fabG (GXM21_03100).
(4) 3-Hydroxyglutaryl-[acp] methyl ester => Enoylglutaryl-[acp] methyl ester. 3-Hydroxyglutaryl-[acp] methyl ester <=> Enoylglutaryl-[acp] methyl ester + H2O (R10117, EC 4.2.1.59). Catalysed by 3-hydroxyacyl-[acyl-carrier-protein] dehydratase: fabZ (GXM21_10550).
(5) Enoylglutaryl-[acp] methyl ester => Glutaryl-[acp] methyl ester. Reaction R10118. No gene is listed for this step.
(6) Glutaryl-[acp] methyl ester => 3-Ketopimeloyl-[acp] methyl ester. Glutaryl-[acp] methyl ester + Malonyl-[acyl-carrier protein] <=> 3-Ketopimeloyl-[acp] methyl ester + CO2 + Acyl-carrier protein (R10119, EC 2.3.1.179). Catalysed by 3-oxoacyl-[acyl-carrier-protein] synthase II: fabF.
(7) 3-Ketopimeloyl-[acp] methyl ester => 3-Hydroxypimeloyl-[acp] methyl ester. 3-Ketopimeloyl-[acp] methyl ester + NADPH + H+ <=> 3-Hydroxypimeloyl-[acp] methyl ester + NADP+ (R10120, EC 1.1.1.100). Catalysed by 3-oxoacyl-[acyl-carrier protein] reductase: fabG.
(8) 3-Hydroxypimeloyl-[acp] methyl ester => Enoylpimeloyl-[acp] methyl ester. 3-Hydroxypimeloyl-[acp] methyl ester <=> Enoylpimeloyl-[acp] methyl ester + H2O (R10121, EC 4.2.1.59). Catalysed by 3-hydroxyacyl-[acyl-carrier-protein] dehydratase: fabZ.
(9) Enoylpimeloyl-[acp] methyl ester => Pimeloyl-[acyl-carrier protein] methyl ester. Reaction R10122. No gene is listed for this step.
(10) Pimeloyl-[acyl-carrier protein] methyl ester => Pimeloyl-[acyl-carrier protein]. Reaction R09725. No gene is listed for this step.

Further reactions
Pimelate => Pimeloyl-CoA. ATP + Pimelate + CoA <=> AMP + Diphosphate + Pimeloyl-CoA (R03209, EC 6.2.1.14). Catalysed by 6-carboxyhexanoate--CoA ligase: GXM21_08830.
8-Amino-7-(carboxyamino)nonanoate => Dethiobiotin. 8-Amino-7-(carboxyamino)nonanoate + ATP <=> Dethiobiotin + ADP + Orthophosphate (R12934, EC 6.3.3.3). Catalysed by dethiobiotin synthetase: bioD.
Biotin => Biotinyl-5'-AMP. ATP + Biotin <=> Diphosphate + Biotinyl-5'-AMP (R01074, EC 6.3.4.15). Catalysed by BirA family transcriptional regulator, biotin operon repressor / biotin---[acetyl-CoA-carboxylase] ligase: GXM21_08525.
Biotinyl-5'-AMP => Holo-[carboxylase]. Biotinyl-5'-AMP + Apo-[carboxylase] <=> AMP + Holo-[carboxylase] (R05145, EC 6.3.4.15). Catalysed by BirA family transcriptional regulator, biotin operon repressor / biotin---[acetyl-CoA-carboxylase] ligase: GXM21_08525.

Compounds on the reference map, across all species
L-Lysine; Urea; Biotin; 7,8-Diaminononanoate; Pimeloyl-CoA; 8-Amino-7-oxononanoate; Malonyl-[acyl-carrier protein]; Biotinyl-CoA; Dethiobiotin; Pimelate; Biocytin; Biotinyl-5'-AMP; Holo-[carboxylase]; Malonyl-[acp] methyl ester; Pimeloyl-[acyl-carrier protein]; Pimeloyl-[acyl-carrier protein] methyl ester; 3-Ketoglutaryl-[acp] methyl ester; 3-Hydroxyglutaryl-[acp] methyl ester; Enoylglutaryl-[acp] methyl ester; Glutaryl-[acp] methyl ester; 3-Ketopimeloyl-[acp] methyl ester; 3-Hydroxypimeloyl-[acp] methyl ester; Enoylpimeloyl-[acp] methyl ester; Bisnorbiotin; Tetranorbiotin; Biotin sulfoxide; Biotin sulfone; Long-chain acyl-[acyl-carrier protein]; 8-Amino-7-(carboxyamino)nonanoate

Modules complete in this genome
Biotin biosynthesis, pimeloyl-ACP/CoA => biotin (M00123)
Biotin biosynthesis, BioW pathway, pimelate => pimeloyl-CoA => biotin (M00577)

Related pathways
Fatty acid biosynthesis; Lysine degradation
